Target: Gpbp1l1
Organism: Rattus norvegicus (translated from human by orthology)
Identifier: Q3KR53
Protein name: Vasculin-like protein 1

Regulation collected from pathway and interaction resources:
- Signalling regulators without a cited paper, each activates Gpbp1l1: Cdkl5, Gsk3b, Prkca, Prp4k [Wang]; Clk2 [PhosphoNetworks, Wang]
- Foxp3 regulates transcription of Gpbp1l1 [HTRIdb; PMID 20554955]
- Binding partners, no direction known: Cnot11 [HINT, HuRI, IntAct; PMID 33961781, 32296183]; Eif3e [HINT, HPRD, IntAct, SPIKE; PMID 33961781, 16189514, 17145710]; Ewsr1 [HPRD, SPIKE; PMID 16189514, 17145710]; Plekhf2 [HPRD, SPIKE; PMID 16189514, 17145710]